Valine, leucine and isoleucine biosynthesis - Wohlfahrtiimonas chitiniclastica
KEGG pathway wcn00290
Organism: Wohlfahrtiimonas chitiniclastica (Prokaryotes > Bacteria > other Gammaproteobacteria > Wohlfahrtiimonas)
Derived from the reference map by orthology, which does not show that the pathway is active here.
Class: Metabolism > Amino acid metabolism

## Valine/isoleucine biosynthesis, pyruvate => valine / 2-oxobutanoate => isoleucine (module M00019, complete in this genome)
1. Pyruvate => (S)-2-Acetolactate. (S)-2-Acetolactate + CO2 <=> 2 Pyruvate (R00226, EC 2.2.1.6). Catalysed by acetolactate synthase I/II/III large subunit: PE074_01130, ilvB (PE074_06260); acetolactate synthase I/III small subunit: ilvN (PE074_06255).
2. (S)-2-Acetolactate <=> 3-Hydroxy-3-methyl-2-oxobutanoic acid (R05071, EC 1.1.1.86). Catalysed by ketol-acid reductoisomerase: ilvC (PE074_06250).
3. 3-Hydroxy-3-methyl-2-oxobutanoic acid <=> (R)-2,3-Dihydroxy-3-methylbutanoate. (R)-2,3-Dihydroxy-3-methylbutanoate + NADP+ <=> 3-Hydroxy-3-methyl-2-oxobutanoic acid + NADPH + H+ (R04440, EC 1.1.1.86). Catalysed by ketol-acid reductoisomerase: ilvC.
* Alternative to steps 2-3: (S)-2-Acetolactate => (R)-2,3-Dihydroxy-3-methylbutanoate. (R)-2,3-Dihydroxy-3-methylbutanoate + NADP+ <=> (S)-2-Acetolactate + NADPH + H+ (R04439, EC 1.1.1.86). Catalysed by ketol-acid reductoisomerase: ilvC.
4. (R)-2,3-Dihydroxy-3-methylbutanoate => 3-Methyl-2-oxobutanoic acid. (R)-2,3-Dihydroxy-3-methylbutanoate <=> 3-Methyl-2-oxobutanoic acid + H2O (R04441, EC 4.2.1.9). Catalysed by dihydroxy-acid dehydratase: ilvD (PE074_07525).
5. 3-Methyl-2-oxobutanoic acid => L-Valine. L-Valine + 2-Oxoglutarate <=> 3-Methyl-2-oxobutanoic acid + L-Glutamate (R01214, EC 2.6.1.42). Catalysed by branched-chain amino acid aminotransferase: PE074_07585.
6. New starting compound: 2-Oxobutanoate => (S)-2-Aceto-2-hydroxybutanoate. Pyruvate + 2-Oxobutanoate <=> (S)-2-Aceto-2-hydroxybutanoate + CO2 (R08648, EC 2.2.1.6). Catalysed by acetolactate synthase I/II/III large subunit: PE074_01130, ilvB; acetolactate synthase I/III small subunit: ilvN.
7. (S)-2-Aceto-2-hydroxybutanoate <=> (R)-3-Hydroxy-3-methyl-2-oxopentanoate (R05069, EC 1.1.1.86). Catalysed by ketol-acid reductoisomerase: ilvC.
8. (R)-3-Hydroxy-3-methyl-2-oxopentanoate <=> (R)-2,3-Dihydroxy-3-methylpentanoate. (R)-2,3-Dihydroxy-3-methylpentanoate + NADP+ <=> (R)-3-Hydroxy-3-methyl-2-oxopentanoate + NADPH + H+ (R05068, EC 1.1.1.86). Catalysed by ketol-acid reductoisomerase: ilvC.
9. (R)-2,3-Dihydroxy-3-methylpentanoate => (S)-3-Methyl-2-oxopentanoic acid. (R)-2,3-Dihydroxy-3-methylpentanoate <=> (S)-3-Methyl-2-oxopentanoic acid + H2O (R05070, EC 4.2.1.9). Catalysed by dihydroxy-acid dehydratase: ilvD.
10. (S)-3-Methyl-2-oxopentanoic acid => L-Isoleucine. L-Isoleucine + 2-Oxoglutarate <=> (S)-3-Methyl-2-oxopentanoic acid + L-Glutamate (R02199, EC 2.6.1.42). Catalysed by branched-chain amino acid aminotransferase: PE074_07585.

## Leucine biosynthesis, 2-oxoisovalerate => 2-oxoisocaproate (module M00432, complete in this genome)
1. 3-Methyl-2-oxobutanoic acid + Acetyl-CoA => alpha-Isopropylmalate. alpha-Isopropylmalate + CoA <=> Acetyl-CoA + 3-Methyl-2-oxobutanoic acid + H2O (R01213, EC 2.3.3.13). Catalysed by 2-isopropylmalate synthase: leuA (PE074_09825).
2. alpha-Isopropylmalate <=> (2R,3S)-3-Isopropylmalate. alpha-Isopropylmalate <=> 2-Isopropylmaleate + H2O (R03968, EC 4.2.1.33). Catalysed by 3-isopropylmalate/(R)-2-methylmalate dehydratase large subunit: leuC (PE074_04645); 3-isopropylmalate/(R)-2-methylmalate dehydratase small subunit: leuD (PE074_04640). Then: (2R,3S)-3-Isopropylmalate <=> 2-Isopropylmaleate + H2O (R04001, EC 4.2.1.33). Catalysed by 3-isopropylmalate/(R)-2-methylmalate dehydratase large subunit: leuC; 3-isopropylmalate/(R)-2-methylmalate dehydratase small subunit: leuD.
3. (2R,3S)-3-Isopropylmalate => 4-Methyl-2-oxopentanoate. (2R,3S)-3-Isopropylmalate + NAD+ <=> (2S)-2-Isopropyl-3-oxosuccinate + NADH + H+ (R04426, EC 1.1.1.85). Catalysed by 3-isopropylmalate dehydrogenase: leuB (PE074_04035). Then: 4-Methyl-2-oxopentanoate + CO2 <=> (2S)-2-Isopropyl-3-oxosuccinate (R01652). Non-enzymatic.

## Isoleucine biosynthesis, pyruvate => 2-oxobutanoate (module M00535, partly present)
1. Pyruvate => (R)-2-Methylmalate. Reaction R07399. No gene is listed for this step.
2. (R)-2-Methylmalate => 2-Methylmaleate. (R)-2-Methylmalate <=> 2-Methylmaleate + H2O (R03896, EC 4.2.1.35). Catalysed by 3-isopropylmalate/(R)-2-methylmalate dehydratase large subunit: leuC; 3-isopropylmalate/(R)-2-methylmalate dehydratase small subunit: leuD.
3. 2-Methylmaleate => D-erythro-3-Methylmalate. 2-Methylmaleate + H2O <=> D-erythro-3-Methylmalate (R03898, EC 4.2.1.35). Catalysed by 3-isopropylmalate/(R)-2-methylmalate dehydratase large subunit: leuC; 3-isopropylmalate/(R)-2-methylmalate dehydratase small subunit: leuD.
4. D-erythro-3-Methylmalate => 2-Oxobutanoate. 2-Oxobutanoate + CO2 + NADH + H+ <=> D-erythro-3-Methylmalate + NAD+ (R00994, EC 1.1.1.85). Catalysed by 3-isopropylmalate dehydrogenase: leuB.

## Further reactions
* L-Threonine => 2-Oxobutanoate. L-Threonine <=> 2-Oxobutanoate + Ammonia (R00996, EC 4.3.1.19). Catalysed by threonine dehydratase: ilvA (PE074_03680).
* 3-Methyl-2-oxobutanoic acid <=> L-Valine. L-Valine + Pyruvate <=> 3-Methyl-2-oxobutanoic acid + L-Alanine (R01215, EC 2.6.1.66). Catalysed by alanine-synthesizing transaminase: PE074_05670.
* L-Leucine <=> 4-Methyl-2-oxopentanoate. L-Leucine + 2-Oxoglutarate <=> 4-Methyl-2-oxopentanoate + L-Glutamate (R01090, EC 2.6.1.42). Catalysed by branched-chain amino acid aminotransferase: PE074_07585.

## Modules complete in this genome
* Valine/isoleucine biosynthesis, pyruvate => valine / 2-oxobutanoate => isoleucine (M00019)
* Isoleucine biosynthesis, threonine => 2-oxobutanoate => isoleucine (M00570)
* Leucine biosynthesis, 2-oxoisovalerate => 2-oxoisocaproate (M00432)
